A KEGG organism pathway
Organism: Shewanella seohaensis (Prokaryotes > Bacteria > other Gammaproteobacteria > Shewanella)
Genes are placed on KEGG's reference pathway by orthology. The organism may not use every step.

[Reaction sequence 1]
(1) GTP => 2,5-Diamino-6-(5-phospho-D-ribosylamino)pyrimidin-4(3H)-one. GTP + 4 H2O <=> Formate + 2,5-Diamino-6-(5-phospho-D-ribosylamino)pyrimidin-4(3H)-one + 2 Orthophosphate (R00425, EC 3.5.4.25). Catalysed by GTP cyclohydrolase II: ribA (N7V09_10290); 3,4-dihydroxy 2-butanone 4-phosphate synthase / GTP cyclohydrolase II: ribBA (N7V09_17760).
(2) 2,5-Diamino-6-(5-phospho-D-ribosylamino)pyrimidin-4(3H)-one => 5-Amino-6-(5'-phosphoribosylamino)uracil. 2,5-Diamino-6-(5-phospho-D-ribosylamino)pyrimidin-4(3H)-one + H2O <=> 5-Amino-6-(5'-phosphoribosylamino)uracil + Ammonia (R03459, EC 3.5.4.26). Catalysed by diaminohydroxyphosphoribosylaminopyrimidine deaminase / 5-amino-6-(5-phosphoribosylamino)uracil reductase: ribD (N7V09_17770).
(3) 5-Amino-6-(5'-phosphoribosylamino)uracil => 5-Amino-6-(5'-phospho-D-ribitylamino)uracil. 5-Amino-6-(5'-phospho-D-ribitylamino)uracil + NADP+ <=> 5-Amino-6-(5'-phosphoribosylamino)uracil + NADPH + H+ (R03458, EC 1.1.1.193). Catalysed by diaminohydroxyphosphoribosylaminopyrimidine deaminase / 5-amino-6-(5-phosphoribosylamino)uracil reductase: ribD.
(4) 5-Amino-6-(5'-phospho-D-ribitylamino)uracil => 5-Amino-6-(1-D-ribitylamino)uracil. 5-Amino-6-(5'-phospho-D-ribitylamino)uracil + H2O <=> 5-Amino-6-(1-D-ribitylamino)uracil + Orthophosphate (R07280, EC 3.1.3.104). Catalysed by FMN hydrolase / 5-amino-6-(5-phospho-D-ribitylamino)uracil phosphatase: N7V09_00365.
(5) New starting compound: D-Ribulose 5-phosphate => L-3,4-Dihydroxybutan-2-one 4-phosphate. D-Ribulose 5-phosphate <=> L-3,4-Dihydroxybutan-2-one 4-phosphate + Formate (R07281, EC 4.1.99.12). Catalysed by 3,4-dihydroxy 2-butanone 4-phosphate synthase: ribB (N7V09_01900); 3,4-dihydroxy 2-butanone 4-phosphate synthase / GTP cyclohydrolase II: ribBA.
(6) 5-Amino-6-(1-D-ribitylamino)uracil + L-3,4-Dihydroxybutan-2-one 4-phosphate => 6,7-Dimethyl-8-(D-ribityl)lumazine. 5-Amino-6-(1-D-ribitylamino)uracil + L-3,4-Dihydroxybutan-2-one 4-phosphate <=> 6,7-Dimethyl-8-(D-ribityl)lumazine + 2 H2O + Orthophosphate (R04457, EC 2.5.1.78). Catalysed by 6,7-dimethyl-8-ribityllumazine synthase: ribE (N7V09_17755).
(7) 6,7-Dimethyl-8-(D-ribityl)lumazine => Riboflavin. 2 6,7-Dimethyl-8-(D-ribityl)lumazine <=> Riboflavin + 5-Amino-6-(1-D-ribitylamino)uracil (R00066, EC 2.5.1.9). Catalysed by riboflavin synthase: N7V09_13155, N7V09_17765.
(8) Riboflavin => FMN. ATP + Riboflavin <=> ADP + FMN (R00549, EC 2.7.1.26). Catalysed by riboflavin kinase / FMN adenylyltransferase: ribF (N7V09_07585).
(9) FMN => FAD. ATP + FMN <=> Diphosphate + FAD (R00161, EC 2.7.7.2). Catalysed by riboflavin kinase / FMN adenylyltransferase: ribF.

[Further reactions]
  FMN => Riboflavin. FMN + H2O <=> Riboflavin + Orthophosphate (R00548, EC 3.1.3.102). Catalysed by FMN hydrolase / 5-amino-6-(5-phospho-D-ribitylamino)uracil phosphatase: N7V09_00365.
  Dimethylallyl diphosphate => Dimethylallyl phosphate. Dimethylallyl diphosphate + H2O <=> Dimethylallyl phosphate + Orthophosphate (R12896, EC 3.6.1.-). Catalysed by ADP-ribose diphosphatase: nudF (N7V09_19810); phosphatase NudJ: N7V09_14525.

Name of this pathway: Riboflavin metabolism - Shewanella seohaensis
KEGG pathway sseh00740
Class: Metabolism > Metabolism of cofactors and vitamins

[Modules complete in this genome]
  Riboflavin biosynthesis, plants and bacteria, GTP => riboflavin/FMN/FAD (M00125)
